Retinol metabolism - Drosophila virilis
KEGG pathway dvi00830
Organism: Drosophila virilis (Eukaryotes > Animals > Insects > Diptera)
The steps and any description are KEGG's general ones. This genome's genes are matched to them by orthology.
Class: Metabolism > Metabolism of cofactors and vitamins

Reactions:
  Retinoate => all-trans-Retinoyl-beta-glucuronide. Retinoate + UDP-glucuronate <=> all-trans-Retinoyl-beta-glucuronide + UDP (R02902, EC 2.4.1.17). Catalysed by glucuronosyltransferase: Ugt316A1 (6622171), 6623214, Ugt317A1 (6625487), 6625638, Ugt49C1 (6625639), Ugt36A1 (6627953), Ugt301D1 (6628652), Ugt36F1 (6628780), Ugt49B2 (6634932).
  11-cis-Retinol => 11-cis-Retinyl palmitate. Palmitoyl-CoA + 11-cis-Retinol <=> CoA + 11-cis-Retinyl palmitate (R08381, EC 2.3.1.76). Catalysed by diacylglycerol O-acyltransferase 1: mdy (6628957).
  9-cis-Retinol <=> 9-cis-Retinal. 9-cis-Retinol + NADP+ <=> 9-cis-Retinal + NADPH + H+ (R08383, EC 1.1.1.-). Catalysed by dehydrogenase/reductase SDR family member 4: Dhrs4 (6624356).
  Retinol <=> Retinal. Retinol + NAD+ <=> Retinal + NADH + H+ (R02124, EC 1.1.1.1, 1.1.1.105). Catalysed by alcohol dehydrogenase: 116651443, 116651639, 6623916, 6633890, 6634390; S-(hydroxymethyl)glutathione dehydrogenase / alcohol dehydrogenase: Fdh (6630130); all-trans-retinol dehydrogenase (NAD+): firl (6628106), 6628411, Ldsdh1 (6634468), 6635728.
  Retinol => Retinyl ester. Acyl-CoA + Retinol <=> CoA + Retinyl ester (R02366, EC 2.3.1.76). Catalysed by diacylglycerol O-acyltransferase 1: mdy.
  Retinol <=> Retinyl palmitate. Palmitoyl-CoA + Retinol <=> CoA + Retinyl palmitate (R02367, EC 2.3.1.76). Catalysed by diacylglycerol O-acyltransferase 1: mdy.
  Retinol <=> Retinal. Retinol + NADP+ <=> Retinal + NADPH + H+ (R08379, EC 1.1.1.300, 1.1.1.-). Catalysed by dehydrogenase/reductase SDR family member 4: Dhrs4.
